Clusters of the STRING functional association network
Organism: Shigella boydii CDC 3083-94
Each line gives the genes, then the name.

ACD06498.1, seqA, ybfF, ACD09929.1, fldA, fur, ybeD, ACD07993.1, ACD07960.1, ACD09746.1, yejL, ACD06463.1, ndpA, ACD09712.1, fadR, yfbV, ACD09895.1, ACD10465.1, ACD09159.1, mepA, prmB, yfcN, sixA, ACD07296.1, ACD08545.1, mutH, gcvA, ACD06993.1, rlmM, syd, glnE, ACD09320.1, nlpI, slyX, slyD, ACD09715.1, kefB, kefG, ACD08303.1, ACD06750.1, yheU, ACD09824.1, ACD09077.1, yihI, metJ, rraB -> Mostly uncharacterized, incl. Ribbon-helix-helix, and Regulation of molecular function
ACD06498.1, seqA, ybfF, ACD09929.1, fldA, fur, ybeD, ACD07993.1, ACD07960.1, ACD09746.1, yejL, ACD06463.1, ndpA, ACD09712.1, fadR, yfbV, ACD09895.1, ACD10465.1, ACD09159.1, mepA, prmB, yfcN, sixA, ACD07296.1, ACD08545.1, mutH, gcvA, ACD06993.1, rlmM, syd, glnE, ACD09320.1, nlpI, slyX, ACD09077.1, yihI, metJ, rraB -> Mostly uncharacterized, incl. Ribbon-helix-helix, and Regulation of small molecule metabolic process
ACD06498.1, seqA, ybeD, ACD07993.1, ACD07960.1, ACD09746.1, yejL, ACD06463.1, ndpA, ACD09712.1, fadR, yfbV, ACD09895.1, ACD10465.1, ACD09159.1, mepA, prmB, yfcN, sixA, ACD07296.1, ACD08545.1, mutH, syd, glnE, ACD09320.1, nlpI, slyX, ACD09077.1, yihI, metJ, rraB -> Mostly uncharacterized, incl. Regulation of small molecule metabolic process, and Ribbon-helix-helix
ACD06733.1, ACD07666.1, ACD06977.1, ACD06292.1, ACD06865.1, ACD06519.1, ACD09047.1, ACD08353.1, ACD07119.1, ACD10040.1, ACD09081.1, ACD09692.1, ACD07450.1, ACD08872.1, ACD06512.1, ACD06402.1, ACD08728.1, ACD06870.1, ACD09828.1, ACD09272.1, ACD10237.1, ACD09689.1, ACD09517.1, ACD08294.1, ACD08103.1, ACD09959.1, ACD07407.1, ACD06315.1, ACD07798.1, ACD08253.1, ACD08242.1, ACD06731.1, ACD09448.1, ACD10009.1, ACD09793.1, ACD09804.1, ACD07907.1, ACD09935.1, ACD10250.1, ACD09328.1, ACD07894.1, ACD10339.1, ACD08632.1, ACD08344.1, ACD09114.1, ACD08631.1, ACD07708.1, ACD08943.1, ACD07947.1, ACD09466.1, ACD09718.1, ACD06635.1, ACD07705.1, ACD07756.1, ACD06937.1, ACD06691.1, ACD07696.1 -> Transposase, IS1, and Transposase activity
ACD06733.1, ACD07666.1, ACD06977.1, ACD06292.1, ACD06865.1, ACD06519.1, ACD09047.1, ACD08353.1, ACD07119.1, ACD10040.1, ACD09081.1, ACD09692.1, ACD07450.1, ACD08872.1, ACD06512.1, ACD06402.1, ACD08728.1, ACD06870.1, ACD09517.1, ACD08294.1, ACD08103.1, ACD09959.1, ACD07407.1, ACD06315.1, ACD07798.1, ACD08253.1, ACD09448.1, ACD10009.1, ACD09793.1, ACD09804.1, ACD07907.1, ACD09935.1, ACD10250.1, ACD09328.1, ACD07894.1, ACD10339.1, ACD08632.1, ACD08344.1, ACD09114.1, ACD08631.1, ACD07708.1, ACD08943.1, ACD07947.1, ACD09466.1, ACD09718.1, ACD06635.1, ACD07705.1, ACD07756.1, ACD06937.1, ACD06691.1, ACD07696.1 -> Transposase, IS1, and Transposase activity
ACD06498.1, seqA, ybeD, ACD07993.1, ACD07960.1, ACD09746.1, yejL, ACD06463.1, ndpA, ACD09712.1, fadR, yfbV, ACD08545.1, mutH, syd, nlpI, slyX, ACD09077.1, yihI, metJ, rraB -> Mostly uncharacterized, incl. Ribbon-helix-helix, and Regulation of catalytic activity
ACD06733.1, ACD07666.1, ACD06977.1, ACD06292.1, ACD06865.1, ACD06519.1, ACD09047.1, ACD08353.1, ACD07119.1, ACD10040.1, ACD09081.1, ACD09692.1, ACD07450.1, ACD08872.1, ACD06512.1, ACD06402.1, ACD08728.1, ACD06870.1, ACD09517.1, ACD08294.1, ACD08103.1, ACD09959.1, ACD07407.1, ACD06315.1, ACD09793.1, ACD09804.1, ACD07907.1, ACD09935.1, ACD10250.1, ACD09328.1, ACD07894.1, ACD10339.1, ACD08632.1, ACD08344.1, ACD09114.1, ACD08631.1, ACD07708.1, ACD08943.1, ACD07947.1, ACD09466.1, ACD09718.1, ACD06635.1, ACD06937.1, ACD06691.1, ACD07696.1 -> Transposase, IS1, and Transposase activity
ACD06733.1, ACD07666.1, ACD06977.1, ACD06292.1, ACD09047.1, ACD08353.1, ACD07119.1, ACD10040.1, ACD09081.1, ACD09692.1, ACD07450.1, ACD08872.1, ACD06512.1, ACD06402.1, ACD08728.1, ACD06870.1, ACD09517.1, ACD08294.1, ACD08103.1, ACD09959.1, ACD07407.1, ACD06315.1, ACD09793.1, ACD09804.1, ACD07907.1, ACD09935.1, ACD10250.1, ACD09328.1, ACD07894.1, ACD10339.1, ACD08632.1, ACD08344.1, ACD08943.1, ACD07947.1, ACD09466.1, ACD09718.1, ACD06635.1, ACD06937.1, ACD06691.1, ACD07696.1 -> Transposase, IS1, and Transposase activity
ACD06733.1, ACD07666.1, ACD06977.1, ACD07119.1, ACD09081.1, ACD09692.1, ACD07450.1, ACD08872.1, ACD06512.1, ACD06402.1, ACD08728.1, ACD06870.1, ACD09517.1, ACD08294.1, ACD08103.1, ACD09959.1, ACD07407.1, ACD06315.1, ACD09793.1, ACD09804.1, ACD07907.1, ACD09935.1, ACD10250.1, ACD09328.1, ACD07894.1, ACD10339.1, ACD08632.1, ACD08344.1, ACD08943.1, ACD07947.1, ACD09718.1, ACD06635.1, ACD06937.1, ACD06691.1, ACD07696.1 -> Transposase, IS1, and Transposase activity
ACD06498.1, seqA, ybeD, ACD09712.1, fadR, yfbV, ACD08545.1, mutH, syd, nlpI, slyX, ACD09077.1, yihI, metJ, rraB -> Mixed, incl. Ribbon-helix-helix, and Gluconokinase activity
ACD06733.1, ACD07666.1, ACD06977.1, ACD07119.1, ACD09081.1, ACD09692.1, ACD07450.1, ACD08872.1, ACD06512.1, ACD06870.1, ACD09517.1, ACD08294.1, ACD08103.1, ACD09959.1, ACD06315.1, ACD09804.1, ACD09935.1, ACD10250.1, ACD09328.1, ACD07894.1, ACD10339.1, ACD08632.1, ACD08344.1, ACD08943.1, ACD07947.1, ACD09718.1, ACD06635.1, ACD06937.1, ACD06691.1, ACD07696.1 -> Transposase, IS1, and Transposase activity
ACD06733.1, ACD07666.1, ACD06977.1, ACD07119.1, ACD09081.1, ACD09692.1, ACD07450.1, ACD08872.1, ACD06512.1, ACD06870.1, ACD09517.1, ACD08294.1, ACD08103.1, ACD09959.1, ACD06315.1, ACD09804.1, ACD09935.1, ACD08632.1, ACD08344.1, ACD08943.1, ACD09718.1, ACD06635.1, ACD06937.1, ACD06691.1, ACD07696.1 -> Transposase, IS1, and Transposase activity
ACD06733.1, ACD07666.1, ACD06977.1, ACD07119.1, ACD07450.1, ACD06512.1, ACD06870.1, ACD09517.1, ACD08294.1, ACD08103.1, ACD09959.1, ACD06315.1, ACD09804.1, ACD09935.1, ACD08632.1, ACD08943.1, ACD06635.1, ACD06937.1, ACD06691.1, ACD07696.1 -> Transposase, IS1, and Transposase activity
ACD06733.1, ACD07666.1, ACD06977.1, ACD07119.1, ACD06870.1, ACD09517.1, ACD08103.1, ACD06315.1, ACD09804.1, ACD09935.1, ACD08632.1, ACD08943.1, ACD06635.1, ACD06691.1, ACD07696.1 -> Transposase, IS1, and Transposase activity
ACD06733.1, ACD06977.1, ACD06870.1, ACD09517.1, ACD08103.1, ACD09804.1, ACD08632.1, ACD08943.1, ACD06635.1, ACD07696.1 -> Transposase, IS1, and Transposase activity
ACD06977.1, ACD08103.1, ACD09804.1, ACD06635.1, ACD07696.1 -> Transposase, IS1, and DDE transposase sub-family
seqA, fadR, yfbV, syd, nlpI, slyX, ACD09077.1, yihI, metJ, rraB -> Mixed, incl. Ribbon-helix-helix, and Gluconokinase activity
seqA, fadR, nlpI, metJ, rraB -> Ribbon-helix-helix, and Tetratricopeptide repeat 2
ACD06506.1, ACD10150.1, ACD08990.1, ACD08919.1, ACD07975.1 -> Mixed, incl. Transposase, and Ubiquitin-protein transferase activity
ACD07993.1, ACD07960.1, ACD09746.1, yejL, ACD06463.1, ndpA -> Mixed, incl. Prophage CP4-57 regulatory protein (AlpA), and Viral latency
ACD08743.1, ACD09243.1, ACD06811.1, ACD09360.1, ACD08619.1, ACD06642.1, ACD09578.1, ACD10530.1, ACD07871.1, ACD09373.1, ACD07989.1, ACD08205.1, ACD07911.1, ACD07471.1, ACD09727.1, ACD10088.1, ACD06658.1, ACD09189.1, ACD08461.1, ACD07572.1, ACD10252.1, ACD08398.1, ACD09916.1, ACD09319.1, ACD07702.1, ACD08160.1, ACD08654.1, ACD08469.1, ACD07394.1, ACD09143.1, ACD06868.1, ACD06410.1, ACD08305.1, ACD08742.1, ACD07275.1, ACD10412.1, ACD06556.1, ACD09612.1, ACD06501.1, ACD06950.1, ACD09474.1, ACD10285.1, ACD09915.1, ACD10492.1, ACD06816.1, ACD07551.1, ACD10498.1, ACD06685.1, ACD06807.1, ACD08854.1, ACD10122.1, ACD08475.1, ACD10060.1, ACD08390.1, ACD07800.1, ACD08575.1, ACD07227.1, ACD07961.1, ACD07251.1 -> Mixed, incl. DDE transposase sub-family, and IS66 Orf2 like protein
ACD08743.1, ACD09243.1, ACD06811.1, ACD09360.1, ACD08619.1, ACD06642.1, ACD07989.1, ACD08205.1, ACD07911.1, ACD07471.1, ACD09727.1, ACD10088.1, ACD06658.1, ACD09189.1, ACD08461.1, ACD07572.1, ACD10252.1, ACD08398.1, ACD09916.1, ACD09319.1, ACD07702.1, ACD08160.1, ACD08654.1, ACD08469.1, ACD07394.1, ACD09143.1, ACD06868.1, ACD06410.1, ACD08305.1, ACD08742.1, ACD07275.1, ACD10412.1, ACD06556.1, ACD09612.1, ACD06501.1, ACD06950.1, ACD09474.1, ACD10285.1, ACD09915.1, ACD10492.1, ACD06816.1, ACD07551.1, ACD10498.1, ACD06685.1, ACD06807.1, ACD08854.1, ACD10122.1, ACD08390.1, ACD07800.1, ACD08575.1, ACD07227.1, ACD07961.1, ACD07251.1 -> Mixed, incl. DDE transposase sub-family, and IS66 Orf2 like protein
ACD06811.1, ACD09360.1, ACD08619.1, ACD06642.1, ACD07989.1, ACD08205.1, ACD07911.1, ACD07471.1, ACD09727.1, ACD10088.1, ACD06658.1, ACD09189.1, ACD08461.1, ACD07572.1, ACD10252.1, ACD08398.1, ACD09916.1, ACD09319.1, ACD07702.1, ACD08160.1, ACD07394.1, ACD09143.1, ACD06868.1, ACD06410.1, ACD08305.1, ACD08742.1, ACD07275.1, ACD10412.1, ACD06556.1, ACD09612.1, ACD06501.1, ACD06950.1, ACD09474.1, ACD10285.1, ACD09915.1, ACD10492.1, ACD06816.1, ACD07551.1, ACD10498.1, ACD06685.1, ACD06807.1, ACD08854.1, ACD10122.1, ACD08390.1, ACD07800.1, ACD07227.1, ACD07961.1, ACD07251.1 -> Mixed, incl. DDE transposase sub-family, and IS66 Orf2 like protein
ACD06811.1, ACD09360.1, ACD08619.1, ACD06642.1, ACD07989.1, ACD08205.1, ACD07911.1, ACD07471.1, ACD09727.1, ACD10088.1, ACD06658.1, ACD07572.1, ACD10252.1, ACD08398.1, ACD07702.1, ACD08160.1, ACD07394.1, ACD09143.1, ACD06868.1, ACD06410.1, ACD08305.1, ACD08742.1, ACD07275.1, ACD10412.1, ACD06556.1, ACD09612.1, ACD06501.1, ACD06950.1, ACD09474.1, ACD10285.1, ACD09915.1, ACD10492.1, ACD06816.1, ACD07551.1, ACD10498.1, ACD06685.1, ACD06807.1, ACD08390.1, ACD07800.1, ACD07227.1, ACD07961.1, ACD07251.1 -> Mixed, incl. DDE transposase sub-family, and IS66 Orf2 like protein
ACD07989.1, ACD08205.1, ACD07911.1, ACD07471.1, ACD09727.1, ACD10088.1, ACD06658.1, ACD07572.1, ACD10252.1, ACD08398.1, ACD07702.1, ACD08160.1, ACD07394.1, ACD09143.1, ACD06868.1, ACD06410.1, ACD08305.1, ACD08742.1, ACD07275.1, ACD10412.1, ACD06501.1, ACD06950.1, ACD09474.1, ACD10285.1, ACD09915.1, ACD10492.1, ACD06816.1, ACD07551.1, ACD10498.1, ACD06685.1, ACD06807.1, ACD08390.1, ACD07800.1, ACD07227.1, ACD07961.1, ACD07251.1 -> Mixed, incl. DDE transposase sub-family, and IS66 Orf2 like protein
ACD07989.1, ACD08205.1, ACD07911.1, ACD07471.1, ACD09727.1, ACD10088.1, ACD06658.1, ACD07572.1, ACD10252.1, ACD08398.1, ACD07702.1, ACD08160.1, ACD07394.1, ACD09143.1, ACD08305.1, ACD08742.1, ACD07275.1, ACD10412.1, ACD09915.1, ACD10492.1, ACD06816.1, ACD07551.1, ACD10498.1, ACD06685.1, ACD06807.1, ACD08390.1, ACD07800.1, ACD07227.1, ACD07961.1, ACD07251.1 -> Mixed, incl. DDE transposase sub-family, and IS66 Orf2 like protein
ACD07989.1, ACD08205.1, ACD07911.1, ACD07471.1, ACD09727.1, ACD10088.1, ACD06658.1, ACD07572.1, ACD10252.1, ACD08398.1, ACD07702.1, ACD08160.1, ACD07275.1, ACD10412.1, ACD09915.1, ACD10492.1, ACD06816.1, ACD07551.1, ACD10498.1, ACD06685.1, ACD06807.1, ACD07227.1, ACD07961.1, ACD07251.1 -> Mixed, incl. DDE transposase sub-family, and IS66 Orf2 like protein
ACD07989.1, ACD08205.1, ACD07911.1, ACD07471.1, ACD09727.1, ACD07572.1, ACD10252.1, ACD08398.1, ACD09915.1, ACD10492.1, ACD06816.1, ACD07551.1, ACD10498.1, ACD06685.1, ACD06807.1, ACD07227.1, ACD07961.1, ACD07251.1 -> Mixed, incl. DDE transposase sub-family, and IS66 Orf2 like protein
ACD07989.1, ACD08205.1, ACD09727.1, ACD07572.1, ACD10252.1, ACD08398.1, ACD10498.1, ACD06685.1, ACD06807.1, ACD07227.1, ACD07961.1, ACD07251.1 -> DDE transposase sub-family, and IS66 Orf2 like protein
ACD07989.1, ACD08205.1, ACD09727.1, ACD07572.1, ACD10252.1, ACD08398.1, ACD07251.1 -> DDE transposase sub-family, and IS66 Orf2 like protein
ACD09895.1, ACD10465.1, ACD09159.1, mepA, prmB -> Mixed, incl. Met-10+ like-protein, and Hedgehog signalling/DD-peptidase zinc-binding domain superfamily
ACD07431.1, ACD07897.1, ACD07300.1, ACD07655.1, ACD10364.1, ACD06454.1, ACD09148.1 -> Mixed, incl. Hok/gef cell toxic protein, conserved site, and Hok/gef family
slyD, ACD09715.1, kefB, kefG, ACD08303.1, ACD06750.1, yheU, ACD09824.1 -> Mixed, incl. Flavodoxin-like fold, and Phosphoribulokinase / Uridine kinase family
htpX, prc, proQ-2, ACD07287.1, ACD09085.1, rsmF, ACD08226.1, ACD07754.1, ACD06497.1, pqiB, pqiA, uup, rlmL -> Mixed, incl. MlaD protein, and Paraquat-inducible protein A
ACD07287.1, ACD09085.1, rsmF, ACD08226.1, ACD07754.1 -> Mixed, incl. MlaD protein, and Paraquat-inducible protein A
ACD06497.1, pqiB, pqiA, uup, rlmL -> Mixed, incl. MlaD protein, and THUMP domain
ACD10000.1, ACD09191.1, ACD07635.1, ACD08830.1, xerC -> Mixed, incl. DNA integration, and Bacterial dnaA  protein
yafD, ACD09347.1, yhiR, prlC, rsmJ, ACD06968.1 -> Mixed, incl. Peptidase M3A/M3B, and Endonuclease/Exonuclease/phosphatase family
ACD09509.1, ACD09156.1, zapE, mioC, ACD06306.1, rsmC, rimI, prfC, osmY, ytjA, ACD08883.1, ACD08574.1 -> Mostly uncharacterized, incl. Patatin-like phospholipase, and Lysozyme inhibitor activity
ACD09156.1, ACD06306.1, osmY, ytjA, ACD08883.1, ACD08574.1 -> Mixed, incl. Patatin-like phospholipase, and Protein of unknown function DUF903
